MapMan bin: Chromatin organisation > post-translational histone modification > histone lysine methylation > class-I histone methyltransferase activities > PRC2 histone methylation complex
Species: Prasinoderma coloniale
Database: MapMan bin assignment (PLAZA 5.0)
Identifier: 12.3.3.2.1
Parent bin: Chromatin organisation > post-translational histone modification > histone lysine methylation > class-I histone methyltransferase activities
Child terms with annotated genes: Chromatin organisation > post-translational histone modification > histone lysine methylation > class-I histone methyltransferase activities > PRC2 histone methylation complex > VRN/FIS/EMF core subcomplexes (3); Chromatin organisation > post-translational histone modification > histone lysine methylation > class-I histone methyltransferase activities > PRC2 histone methylation complex > associated protein factors (3)

Chromatin organisation > post-translational histone modification > histone lysine methylation > class-I histone methyltransferase activities > PRC2 histone methylation complex > VRN/FIS/EMF core subcomplexes (3):
PRCOL_00002866, PRCOL_00006753, PRCOL_00001232

Chromatin organisation > post-translational histone modification > histone lysine methylation > class-I histone methyltransferase activities > PRC2 histone methylation complex > associated protein factors (3):
PRCOL_00000299 PRCOL_00005758 PRCOL_00006086
